A KEGG organism pathway
Organism: Stylophora pistillata (Smooth Cauliflower Coral) (Eukaryotes > Animals > other Eumetazoa > Cnidarians)
Projected from a reference pathway through KEGG orthologs, so not all of it need apply to this organism.

Reactions:
- UDP-alpha-D-galactose + Procollagen 5-hydroxy-L-lysine <=> UDP + 5-(D-Galactosyloxy)-L-lysine-procollagen (R03380, EC 2.4.1.50). Catalysed by collagen beta-1,O-galactosyltransferase: 111324469; lysyl hydroxylase/galactosyltransferase/glucosyltransferase: 111329220.
- UDP-glucose + 5-(D-Galactosyloxy)-L-lysine-procollagen <=> UDP + 1,2-D-Glucosyl-5-D-(galactosyloxy)-L-lysine-procollagen (R04491, EC 2.4.1.66). Catalysed by lysyl hydroxylase/galactosyltransferase/glucosyltransferase: 111329220.
- UDP-N-acetyl-D-galactosamine + [Protein]-L-serine <=> UDP + Tn antigen (R05907, EC 2.4.1.41). Catalysed by polypeptide N-acetylgalactosaminyltransferase: 111323542, 111325972, 111331243, 111331059, 111331095, 111330542, 111330637, 111330695, 111331223.
- UDP-D-galactose + Tn antigen <=> UDP + Thomsen-Friedenreich antigen (R05908, EC 2.4.1.122). Catalysed by glycoprotein-N-acetylgalactosamine 3-beta-galactosyltransferase: 111340814.
- Dolichyl phosphate D-mannose + [Protein]-L-serine <=> Dolichyl phosphate + G13027 (R07620, EC 2.4.1.109). Catalysed by dolichyl-phosphate-mannose-protein mannosyltransferase: 111326476, 111333929.
- UDP-D-xylose + G13051 <=> UDP + G03532 (R09290, EC 2.4.2.42). Catalysed by UDP-D-xylose:beta-D-glucoside alpha-1,3-D-xylosyltransferase: 111324593.
- GDP-L-fucose + [Protein]-L-serine <=> GDP + G13052 (R09295, EC 2.4.1.221). Catalysed by peptide-O-fucosyltransferase: 111330192, 111324473, 111323451.
- UDP-N-acetyl-D-glucosamine + G13052 <=> UDP + G13053 (R09296, EC 2.4.1.222). Catalysed by fringe: 111340325.
- UDP-N-acetyl-D-glucosamine + [Protein]-L-serine <=> UDP + G12573 (R09304, EC 2.4.1.255). Catalysed by protein O-GlcNAc transferase: 111344576; EGF domain-specific O-GlcNAc transferase: 111336165, 111340563.
- UDP-D-glucose + [Protein]-L-serine <=> UDP + G13051 (R09315, EC 2.4.1.376). Catalysed by EGF-domain serine glucosyl/xylosyltransferase: 111333788.
- UDP-D-glucose + G13052 <=> UDP + G10981 (R09316, EC 2.4.1.-). Catalysed by UDP-glucose:O-linked fucose beta-1,3-glucosyltransferase: 111345203.
- UDP-D-xylose + G03532 <=> UDP + G10913 (R12637, EC 2.4.2.62). Catalysed by xylosyl alpha-1,3-xylosyltransferase: 111332430.

Name of this pathway: Other types of O-glycan biosynthesis - Stylophora pistillata (Smooth Cauliflower Coral)
KEGG pathway spis00514
Class: Metabolism > Glycan biosynthesis and metabolism
